A KEGG organism pathway
Organism: Planctomicrobium limosum (Prokaryotes > Bacteria > Planctomycetota > Planctomicrobium)
Genes are placed on KEGG's reference pathway by orthology. The organism may not use every step.
Only part of this genome's gene assignments is listed here.

Reactions:
* L-Threonine => 2-Oxobutanoate. L-Threonine <=> 2-Oxobutanoate + Ammonia (R00996, EC 4.3.1.19). Catalysed by threonine dehydratase: ilvA (SH527x_000925).

This pathway is Valine, leucine and isoleucine biosynthesis - Planctomicrobium limosum.
KEGG pathway plio00290
Class: Metabolism > Amino acid metabolism
